One subsystem of EMBL GEMs Ralstonia mannitolilytica SN82F48, a genome-scale metabolic model of Ralstonia mannitolilytica SN82F48: 84 reactions and 61 genes.
The model file names no subsystems; reactions are grouped by the subsystem or pathway that their identifiers have in BiGG, VMH, KEGG or MetaCyc, so a group may be only a fragment of its pathway.

reaction | equation | compartment | EC | gene rule | PMID
2',3'-cyclic-nucleotide phosphodiesterase (UMP) (periplasm) | 2',3'-Cyclic UMP + H2O -> 3'-UMP + H+ | periplasm | 3.1.4.16 | TK49_RS02660 [WP_045787709_1] | -
3'-nucleotidase (UMP) (periplasm) | 3'-UMP + H2O -> Phosphate + Uridine | periplasm | 3.1.3.6 | TK49_RS02660 [WP_045787709_1] | -
2',3'-cyclic-nucleotide phosphodiesterase (CMP) (periplasm) | 2',3'-Cyclic CMP + H2O -> 3'-cmp + H+ | periplasm | 3.1.4.16 | TK49_RS02660 [WP_045787709_1] | -
3'-nucleotidase (CMP) (periplasm) | 3'-cmp + H2O -> Cytidine + Phosphate | periplasm | 3.1.3.6 | TK49_RS02660 [WP_045787709_1] | -
2',3'-cyclic-nucleotide phosphodiesterase (AMP) (periplasm) | 2',3'-Cyclic AMP + H2O -> 3'-AMP + H+ | periplasm | 3.1.4.16 | TK49_RS02660 [WP_045787709_1] | -
3'-nucleotidase (AMP) (periplasm) | 3'-AMP + H2O -> Adenosine + Phosphate | periplasm | 3.1.3.6 | TK49_RS02660 [WP_045787709_1] | -
2',3'-cyclic-nucleotide phosphodiesterase (GMP) (periplasm) | 2',3'-Cyclic GMP + H2O -> 3'-GMP + H+ | periplasm | 3.1.4.16 | TK49_RS02660 [WP_045787709_1] | -
3'-nucleotidase (GMP) (periplasm) | 3'-GMP + H2O -> Guanosine + Phosphate | periplasm | 3.1.3.6 | TK49_RS02660 [WP_045787709_1] | -
Adenylate kinase | AMP + ATP <-> 2 ADP | cytosol | 2.7.4.3 | adk [WP_045787571_1] | -
ADPribose diphosphatase | ADPribose + H2O -> AMP + 2 H+ + Alpha-D-Ribose 5-phosphate | cytosol | 3.6.1.13 | TK49_RS03560 [WP_045785481_1] or TK49_RS13755 [WP_045787202_1] | -
AMP nucleosidase | AMP + H2O -> Adenine + Alpha-D-Ribose 5-phosphate | cytosol | 3.2.2.4 | TK49_RS19980 [WP_045219389_1] | -
Adenine phosphoribosyltransferase | Adenine + 5-Phospho-alpha-D-ribose 1-diphosphate -> AMP + Diphosphate | cytosol | 2.4.2.8 | TK49_RS05140 [WP_045785742_1] | -
Purine-nucleoside phosphorylase (Deoxyadenosine) | Deoxyadenosine + Phosphate <-> 2-Deoxy-D-ribose 1-phosphate + Adenine | cytosol | 2.4.2.1 | - | -
Purine-nucleoside phosphorylase (Deoxyinosine) | Deoxyinosine + Phosphate <-> 2-Deoxy-D-ribose 1-phosphate + Hypoxanthine | cytosol | 2.4.2.4 | - | -
Hypoxanthine dehydrogenase | H2O + Hypoxanthine + NAD+ -> H+ + NADH + Xanthine | cytosol | 1.17.1.4 | TK49_RS18220 [WP_045218770_1] or TK49_RS20275 [WP_045219501_1] or TK49_RS20280 [WP_045219503_1] or TK49_RS11750 [WP_045786860_1] or (xdhA [WP_045787242_1] and xdhB [WP_045787243_1]) | -
Xanthine dehydrogenase | H2O + NAD+ + Xanthine -> H+ + NADH + Urate | cytosol | 1.17.1.4 | TK49_RS18220 [WP_045218770_1] or TK49_RS20275 [WP_045219501_1] or TK49_RS20280 [WP_045219503_1] or TK49_RS11750 [WP_045786860_1] or (xdhA [WP_045787242_1] and xdhB [WP_045787243_1]) | -
Xanthine phosphoribosyltransferase | 5-Phospho-alpha-D-ribose 1-diphosphate + Xanthine -> Diphosphate + Xanthosine 5'-phosphate | cytosol | 2.4.2.8 | TK49_RS10240 [WP_045786593_1] | -
Hypoxanthine phosphoribosyltransferase (Hypoxanthine) | Hypoxanthine + 5-Phospho-alpha-D-ribose 1-diphosphate -> IMP + Diphosphate | cytosol | 2.4.2.8 | TK49_RS06340 [WP_045785954_1] or TK49_RS10240 [WP_045786593_1] | -
5'-nucleotidase (IMP) | H2O + IMP -> Inosine + Phosphate | cytosol | 3.1.3.5 | surE [WP_045786571_1] | -
Inosine hydrolase | H2O + Inosine -> Hypoxanthine + D-Ribose | cytosol | 3.2.2.8 | - | -
Insosine kinase | ATP + Inosine -> ADP + H+ + IMP | cytosol | 2.7.1.73 | - | -
Ap4A synthetase | 2 ATP + H+ -> P1,P4-Bis(5'-adenosyl) tetraphosphate + Diphosphate | cytosol | 2.7.7 | lysS [WP_045786439_1] | -
Ap4A hydrolase | P1,P4-Bis(5'-adenosyl) tetraphosphate + H2O -> 2 ADP + 2 H+ | cytosol | 3.6.1.41 | TK49_RS17700 [WP_045218586_1] or TK49_RS07455 [WP_045787796_1] | -
ATP amine hydrolysis (spontaneous) | ATP + H+ + H2O -> ITP + Ammonium | cytosol | 3.5.4.18 | none (spontaneous) | -
Nucleoside-triphosphatase (ITP) | H2O + ITP -> H+ + IDP + Phosphate | cytosol | 3.6.1.5 | rsgA [WP_045786363_1] | -
Nucleoside triphosphate pyrophosphorylase (itp) | H2O + ITP -> H+ + IMP + Diphosphate | cytosol | 3.6.1.8 | rdgB [WP_045787903_1] | -
Cytosine deaminase | Cytosine + H+ + H2O -> Ammonium + Uracil | cytosol | 3.5.4.1 | tadA [WP_045786793_1] | -
Dihydrouracil dehydrogenase (NAD) | 5,6-dihydrouracil + NAD+ <-> H+ + NADH + Uracil | cytosol | 1.3.1.1 | - | -
Uracil phosphoribosyltransferase | 5-Phospho-alpha-D-ribose 1-diphosphate + Uracil -> Diphosphate + UMP | cytosol | 2.4.2.9 | pyrR [WP_045786144_1] or upp [WP_045787299_1] | -
5'-nucleotidase (UMP) | H2O + UMP -> Phosphate + Uridine | cytosol | 3.1.3.5 | surE [WP_045786571_1] or TK49_RS19000 [WP_099050682_1] | -
UMP kinase | ATP + UMP <-> ADP + UDP | cytosol | 2.7.4.4 | cmk [WP_045786336_1] or pyrH [WP_045786751_1] | -
Cytidylate kinase (CMP) | ATP + CMP <-> ADP + CDP | cytosol | 2.7.4.25 | cmk [WP_045786336_1] | -
Nucleoside-diphosphate kinase (ATP:CDP) | ATP + CDP <-> ADP + CTP | cytosol | 2.7.4.6 | ndk [WP_045786578_1] | -
Nucleoside-triphosphatase (CTP) | CTP + H2O -> CDP + H+ + Phosphate | cytosol | 3.6.1.5 | rsgA [WP_045786363_1] | -
Ribonucleoside-diphosphate reductase (CDP) | CDP + Reduced thioredoxin -> DCDP + H2O + Oxidized thioredoxin | cytosol | 1.17.4.1 | trxA [WP_045786294_1] or trxA [WP_045786555_1] or (TK49_RS06390 [WP_045785963_1] and TK49_RS06395 [WP_045785964_1]) | -
Cytidylate kinase (dCMP) | ATP + DCMP <-> ADP + DCDP | cytosol | 2.7.4.25 | cmk [WP_045786336_1] | -
Nucleoside-diphosphate kinase (ATP:dCDP) | ATP + DCDP <-> ADP + DCTP | cytosol | 2.7.4.6 | ndk [WP_045786578_1] | -
DCTP deaminase | DCTP + H+ + H2O -> DUTP + Ammonium | cytosol | 3.5.4.13 | dcd [WP_045787439_1] | -
DUTP diphosphatase | DUTP + H2O -> DUMP + H+ + Diphosphate | cytosol | 3.6.1.23 | dut [WP_045787520_1] | -
5'-nucleotidase (dUMP) | DUMP + H2O -> Deoxyuridine + Phosphate | cytosol | 3.1.3.89 | surE [WP_045786571_1] or TK49_RS19000 [WP_099050682_1] | -
Deoxyuridine kinase (ATP:Deoxyuridine) | ATP + Deoxyuridine -> ADP + DUMP + H+ | cytosol | 2.7.1.21 | - | -
Thymidylate synthase | DUMP + 5,10-Methylenetetrahydrofolate -> 7,8-Dihydrofolate + DTMP | cytosol | 2.1.1.45 | TK49_RS09000 [WP_045786370_1] or TK49_RS10115 [WP_045786569_1] | -
DTMP kinase | ATP + DTMP <-> ADP + DTDP | cytosol | 2.7.4.9 | tmk [WP_045786819_1] | -
Nucleoside-diphosphate kinase (ATP:dTDP) | ATP + DTDP <-> ADP + DTTP | cytosol | 2.7.4.6 | ndk [WP_045786578_1] | -
5'-nucleotidase (dTMP) | DTMP + H2O -> Phosphate + Thymidine | cytosol | 3.1.3.89 | surE [WP_045786571_1] or TK49_RS19000 [WP_099050682_1] | -
Thymidine kinase (ATP:thymidine) | ATP + Thymidine -> ADP + DTMP + H+ | cytosol | 2.7.1.21 | - | -
Uridylate kinase (dUMP) | ATP + DUMP <-> ADP + DUDP | cytosol | 2.7.4.9 | pyrH [WP_045786751_1] | -
Nucleoside-diphosphate kinase (ATP:dUDP) | ATP + DUDP <-> ADP + DUTP | cytosol | 2.7.4.6 | ndk [WP_045786578_1] | -
Nucleoside triphosphate pyrophosphorylase (dctp) | DCTP + H2O -> DCMP + H+ + Diphosphate | cytosol | 3.6.1.65 | TK49_RS06240 [WP_045785938_1] | -
Nucleoside triphosphate pyrophosphorylase (ctp) | CTP + H2O -> CMP + H+ + Diphosphate | cytosol | 3.6.1.8 | TK49_RS06240 [WP_045785938_1] | -
Diguanylate cyclase | 2 GTP -> 2 Diphosphate + Cyclic diguanosine monophosphate | cytosol | - | TK49_RS17550 [WP_045218533_1] or TK49_RS18510 [WP_045218878_1] or TK49_RS19665 [WP_045219286_1] or TK49_RS20135 [WP_045219447_1] or TK49_RS21040 [WP_045219737_1] or TK49_RS21615 [WP_045219926_1] or WP_045220293.1 or TK49_RS04695 [WP_045785666_1] or TK49_RS05625 [WP_045785828_1] or TK49_RS06185 [WP_045785927_1] or TK49_RS06190 [WP_045785928_1] or WP_045786103.1 or ompR [WP_045786922_1] or TK49_RS14090 [WP_045787259_1] | -
GTP amine hydrolysis (spontaneous) | GTP + H+ + H2O -> Ammonium + XTP | cytosol | - | none (spontaneous) | -
Nucleoside triphosphate pyrophosphorylase (xtp) | H2O + XTP -> H+ + Diphosphate + Xanthosine 5'-phosphate | cytosol | 3.6.1.66 | rdgB [WP_045787903_1] | -
Guanine deaminase | Guanine + H+ + H2O -> Ammonium + Xanthine | cytosol | 3.5.4.3 | WP_045219427.1 or guaD [WP_045787246_1] | -
Guanine phosphoribosyltransferase | Guanine + 5-Phospho-alpha-D-ribose 1-diphosphate -> GMP + Diphosphate | cytosol | 2.4.2.8 | TK49_RS06340 [WP_045785954_1] or TK49_RS10240 [WP_045786593_1] | -
Guanylate kinase (GMP:ATP) | ATP + GMP <-> ADP + GDP | cytosol | 2.7.4.8 | gmk [WP_045787276_1] | -
5'-nucleotidase (GMP) | GMP + H2O -> Guanosine + Phosphate | cytosol | 3.1.3.5 | surE [WP_045786571_1] | -
Linear diguanylate phosphodiesterase | H2O + 5-Phosphoguanylyl(3->5)guanosine -> 2 GMP + H+ | cytosol | - | - | -
Nucleoside-diphosphate kinase (ATP:GDP) | ATP + GDP <-> ADP + GTP | cytosol | 2.7.4.6 | ndk [WP_045786578_1] | -
Nucleoside-diphosphate kinase (ATP:UDP) | ATP + UDP <-> ADP + UTP | cytosol | 2.7.4.6 | ndk [WP_045786578_1] | -
Nicotinate-nucleotide adenylyltransferase | ATP + H+ + Nicotinate D-ribonucleotide <-> Deamino-NAD+ + Diphosphate | cytosol | 2.7.7.18 | TK49_RS14360 [WP_045787304_1] | -
5'-nucleotidase (dIMP) | DIMP + H2O -> Deoxyinosine + Phosphate | cytosol | - | surE [WP_045786571_1] | -
5'-nucleotidase (CMP) | CMP + H2O -> Cytidine + Phosphate | cytosol | 3.1.3.91 | surE [WP_045786571_1] | -
Cytidine kinase (GTP) | Cytidine + GTP -> CMP + GDP + H+ | cytosol | 2.7.1.48 | - | -
5'-nucleotidase (AMP) | AMP + H2O -> Adenosine + Phosphate | cytosol | 3.1.3.5 | surE [WP_045786571_1] | -
Adenosine deaminase | Adenosine + H+ + H2O -> Inosine + Ammonium | cytosol | 3.5.4.4 | TK49_RS14005 [WP_045787245_1] | -
Adenosine kinase | Adenosine + ATP -> ADP + AMP + H+ | cytosol | 2.7.1.74 | TK49_RS06440 [WP_045785973_1] | -
Nucleoside-triphosphatase (GTP) | GTP + H2O -> GDP + H+ + Phosphate | cytosol | 3.6.5.6 | rsgA [WP_045786363_1] | -
Nucleoside triphosphate pyrophosphorylase (gtp) | GTP + H2O -> GMP + H+ + Diphosphate | cytosol | 3.6.1.8 | TK49_RS06240 [WP_045785938_1] | -
3',5'-cyclic-nucleotide phosphodiesterase | CAMP + H2O -> AMP + H+ | cytosol | 3.1.4.53 | TK49_RS19765 [WP_045219315_1] or TK49_RS11570 [WP_045787858_1] | -
Ribonucleoside-diphosphate reductase (ADP) | ADP + Reduced thioredoxin -> DADP + H2O + Oxidized thioredoxin | cytosol | 1.17.4.1 | trxA [WP_045786294_1] or trxA [WP_045786555_1] or (TK49_RS06390 [WP_045785963_1] and TK49_RS06395 [WP_045785964_1]) | -
Deoxyadenylate kinase | ATP + DAMP <-> ADP + DADP | cytosol | 2.7.4.3 | TK49_RS03105 [WP_045785403_1] or adk [WP_045787571_1] | -
Nucleoside-diphosphate kinase (ATP:dADP) | ATP + DADP <-> ADP + DATP | cytosol | 2.7.4.6 | ndk [WP_045786578_1] | -
Nucleoside triphosphate pyrophosphorylase (datp) | DATP + H2O -> DAMP + H+ + Diphosphate | cytosol | 3.6.1.19 | nudB [WP_045787760_1] | -
5'-nucleotidase (dAMP) | DAMP + H2O -> Deoxyadenosine + Phosphate | cytosol | 3.1.3.89 | surE [WP_045786571_1] | -
Deoxyadenosine deaminase | Deoxyadenosine + H+ + H2O -> Deoxyinosine + Ammonium | cytosol | 3.5.4.4 | TK49_RS14005 [WP_045787245_1] | -
Ribonucleoside-diphosphate reductase (GDP) | GDP + Reduced thioredoxin -> DGDP + H2O + Oxidized thioredoxin | cytosol | 1.17.4.1 | trxA [WP_045786294_1] or trxA [WP_045786555_1] or (TK49_RS06390 [WP_045785963_1] and TK49_RS06395 [WP_045785964_1]) | -
Deoxyguanylate kinase (dGMP:ATP) | ATP + DGMP <-> ADP + DGDP | cytosol | 2.7.4.8 | gmk [WP_045787276_1] | -
Nucleoside-diphosphate kinase (ATP:dGDP) | ATP + DGDP <-> ADP + DGTP | cytosol | 2.7.4.6 | ndk [WP_045786578_1] | -
Nucleoside triphosphate pyrophosphorylase (dgtp) | DGTP + H2O -> DGMP + H+ + Diphosphate | cytosol | 3.6.1.19 | TK49_RS06240 [WP_045785938_1] | -
5'-nucleotidase (dGMP) | DGMP + H2O -> Deoxyguanosine + Phosphate | cytosol | 3.1.3.89 | surE [WP_045786571_1] | -
Nucleoside triphosphate tripolyhydrolase | DGTP + H2O -> Deoxyguanosine + Inorganic triphosphate | cytosol | 3.1.5.1 | TK49_RS00480 [WP_045785015_1] | -
Ribonucleoside-diphosphate reductase (UDP) | Reduced thioredoxin + UDP -> DUDP + H2O + Oxidized thioredoxin | cytosol | 1.17.4.1 | trxA [WP_045786294_1] or trxA [WP_045786555_1] or (TK49_RS06390 [WP_045785963_1] and TK49_RS06395 [WP_045785964_1]) | -
Ribonucleoside-triphosphate reductase (ATP) (flavodoxin) | ATP + Flavodoxin (reduced) - obsolete -> DATP + H2O + Flavodoxin (oxidized) - obsolete | cytosol | - | - | -

Genes: TK49_RS02660, TK49_RS14005, adk, TK49_RS06440, TK49_RS03560, TK49_RS13755, TK49_RS05140, TK49_RS19980, TK49_RS17700, TK49_RS07455, lysS, tadA, cmk, TK49_RS03105, dcd, gmk, TK49_RS17550, TK49_RS18510, TK49_RS19665, TK49_RS20135, TK49_RS21040, TK49_RS21615, WP_045220293.1, TK49_RS04695, TK49_RS05625, TK49_RS06185, TK49_RS06190, WP_045786103.1, ompR, TK49_RS14090, tmk, dut, WP_045219427.1, guaD, TK49_RS06340, TK49_RS10240, TK49_RS18220, TK49_RS20275, TK49_RS20280, TK49_RS11750, xdhA, xdhB, ndk, TK49_RS14360, surE, TK49_RS19000, rsgA, TK49_RS06240, rdgB, nudB, TK49_RS00480, TK49_RS19765, TK49_RS11570, trxA, TK49_RS06390, TK49_RS06395, TK49_RS09000, TK49_RS10115, pyrH, pyrR, upp

Subsystem: Nucleotide Salvage Pathway